Terpenoid backbone biosynthesis - Dipodomys merriami (Merriam's kangaroo rat)
KEGG pathway dmer00900
Organism: Dipodomys merriami (Merriam's kangaroo rat) (Eukaryotes > Animals > Mammals > Rodents)
The steps and any description are KEGG's general ones. This genome's genes are matched to them by orthology.
Only part of this genome's gene assignments is listed here.
Class: Metabolism > Metabolism of terpenoids and polyketides

[C10-C20 isoprenoid biosynthesis, non-plant eukaryotes (module M00367, complete in this genome)]
Step 1: Dimethylallyl diphosphate + Isopentenyl diphosphate => Geranyl diphosphate. Dimethylallyl diphosphate + Isopentenyl diphosphate <=> Diphosphate + Geranyl diphosphate (R01658, EC 2.5.1.1). Catalysed by geranylgeranyl diphosphate synthase, type III: Ggps1 (138810815).
Step 2: Geranyl diphosphate + Isopentenyl diphosphate => trans,trans-Farnesyl diphosphate. Geranyl diphosphate + Isopentenyl diphosphate <=> Diphosphate + trans,trans-Farnesyl diphosphate (R02003, EC 2.5.1.10). Catalysed by geranylgeranyl diphosphate synthase, type III: Ggps1.
Step 3: trans,trans-Farnesyl diphosphate + Isopentenyl diphosphate => Geranylgeranyl diphosphate. trans,trans-Farnesyl diphosphate + Isopentenyl diphosphate <=> Diphosphate + Geranylgeranyl diphosphate (R02061, EC 2.5.1.29). Catalysed by geranylgeranyl diphosphate synthase, type III: Ggps1.

[Further reactions]
Acetoacetyl-CoA + Acetyl-CoA => (S)-3-Hydroxy-3-methylglutaryl-CoA. (S)-3-Hydroxy-3-methylglutaryl-CoA + CoA <=> Acetyl-CoA + H2O + Acetoacetyl-CoA (R01978, EC 2.3.3.10). Catalysed by hydroxymethylglutaryl-CoA synthase: Hmgcs2 (138817139), Hmgcs1 (138840768).
(S)-3-Hydroxy-3-methylglutaryl-CoA => (R)-Mevalonate. (R)-Mevalonate + CoA + 2 NADP+ <=> (S)-3-Hydroxy-3-methylglutaryl-CoA + 2 NADPH + 2 H+ (R02082, EC 1.1.1.34). Catalysed by hydroxymethylglutaryl-CoA reductase (NADPH): Hmgcr (138833015), 138834384.
(R)-Mevalonate => (R)-5-Phosphomevalonate. ATP + (R)-Mevalonate <=> ADP + (R)-5-Phosphomevalonate (R02245, EC 2.7.1.36). Catalysed by mevalonate kinase: 138808442.
trans,trans-Farnesyl diphosphate => ditrans,polycis-Polyprenyl diphosphate. trans,trans-Farnesyl diphosphate + n Isopentenyl diphosphate <=> ditrans,polycis-Polyprenyl diphosphate + n Diphosphate (R05556, EC 2.5.1.87). Catalysed by ditrans,polycis-polyprenyl diphosphate synthase: Dhdds (138838257); dehydrodolichyl diphosphate syntase complex subunit NUS1: Nus1 (138822549).
trans,trans-Farnesyl diphosphate => all-trans-Decaprenyl diphosphate. trans,trans-Farnesyl diphosphate + 7 Isopentenyl diphosphate <=> all-trans-Decaprenyl diphosphate + 7 Diphosphate (R09249, EC 2.5.1.91). Catalysed by decaprenyl-diphosphate synthase subunit 1: Pdss1 (138810884); decaprenyl-diphosphate synthase subunit 2: Pdss2 (138818953).
trans,trans-Farnesyl diphosphate => S-Farnesyl protein. trans,trans-Farnesyl diphosphate + Protein-cysteine <=> S-Farnesyl protein + Diphosphate (R09844, EC 2.5.1.58). Catalysed by protein farnesyltransferase subunit beta: Fntb (138833518); protein farnesyltransferase/geranylgeranyltransferase type-1 subunit alpha: Fnta (138823125).
Protein C-terminal S-farnesyl-L-cysteine => Protein C-terminal S-farnesyl-L-cysteine methyl ester. S-Adenosyl-L-methionine + Protein C-terminal S-farnesyl-L-cysteine <=> S-Adenosyl-L-homocysteine + Protein C-terminal S-farnesyl-L-cysteine methyl ester (R04496, EC 2.1.1.100). Catalysed by protein-S-isoprenylcysteine O-methyltransferase: Icmt (138838114).
Farnesylcysteine => 2-trans,6-trans-Farnesal. Farnesylcysteine + Oxygen + H2O <=> 2-trans,6-trans-Farnesal + L-Cysteine + Hydrogen peroxide (R09562, EC 1.8.3.5, 1.8.3.6). Catalysed by prenylcysteine oxidase / farnesylcysteine lyase: Pcyox1 (138815209).

[Modules complete in this genome]
C10-C20 isoprenoid biosynthesis, non-plant eukaryotes (M00367)
C5 isoprenoid biosynthesis, mevalonate pathway (M00095)
